Organism: Sphaerisporangium siamense. Proteins placed by automatic annotation (unreviewed entries).

Sub-pathway: isopentenyl diphosphate from 1-deoxy-D-xylulose 5-phosphate
Step 1 of 6: 1-deoxy-D-xylulose-5-phosphate reductoisomerase (EC 1.1.1.267). Genes: dxr (BJ982_007017, A0A7W7GBX9)
  2-C-methyl-D-erythritol 4-phosphate + NADP(+) = 1-deoxy-D-xylulose 5-phosphate + NADPH + H(+) [RHEA:13717]
Step 2 of 6: 2-C-methyl-D-erythritol 4-phosphate cytidylyltransferase (EC 2.7.7.60). Genes: ispD (BJ982_007446, A0A7W7DFN1)
  2-C-methyl-D-erythritol 4-phosphate + CTP + H(+) = 4-CDP-2-C-methyl-D-erythritol + diphosphate [RHEA:13429]
Step 3 of 6: 4-(cytidine 5'-diphospho)-2-C-methyl-D-erythritol kinase (EC 2.7.1.148). Genes: ispE (BJ982_002256, A0A7W7D5M2)
  4-CDP-2-C-methyl-D-erythritol + ATP = 4-CDP-2-C-methyl-D-erythritol 2-phosphate + ADP + H(+) [RHEA:18437]
Step 4 of 6: 2-C-methyl-D-erythritol 2,4-cyclodiphosphate synthase (EC 4.6.1.12). Genes: ispF (BJ982_000128, A0A7W7D248)
  4-CDP-2-C-methyl-D-erythritol 2-phosphate = 2-C-methyl-D-erythritol 2,4-cyclic diphosphate + CMP [RHEA:23864]
Step 5 of 6: (E)-4-hydroxy-3-methylbut-2-enyl-diphosphate synthase (flavodoxin) (EC 1.17.7.3). Genes: ispG (BJ982_007016, A0A7W7GDD5)
  (2E)-4-hydroxy-3-methylbut-2-enyl diphosphate + oxidized [flavodoxin] + H2O + 2 H(+) = 2-C-methyl-D-erythritol 2,4-cyclic diphosphate + reduced [flavodoxin] [RHEA:43604]
Step 6 of 6: 4-hydroxy-3-methylbut-2-enyl diphosphate reductase (EC 1.17.7.4). Genes: ispH (BJ982_002419, A0A7W7D5W3)
  isopentenyl diphosphate + 2 oxidized [2Fe-2S]-[ferredoxin] + H2O = (2E)-4-hydroxy-3-methylbut-2-enyl diphosphate + 2 reduced [2Fe-2S]-[ferredoxin] + 2 H(+) [RHEA:24488]
  dimethylallyl diphosphate + 2 oxidized [2Fe-2S]-[ferredoxin] + H2O = (2E)-4-hydroxy-3-methylbut-2-enyl diphosphate + 2 reduced [2Fe-2S]-[ferredoxin] + 2 H(+) [RHEA:24825]

Pathway: isopentenyl diphosphate biosynthesis via DXP pathway (isoprenoid biosynthesis) in Sphaerisporangium siamense.
